7-cyano-7-deazaguanine biosynthesis in Tannerella forsythia 92A2

Class: Purine metabolism. Proteins placed by automatic annotation (unreviewed entries).

Member: 7-cyano-7-deazaguanine synthase (EC 6.3.4.20). Genes: queC (BFO_2523, G8UKT7)
  7-carboxy-7-carbaguanine + NH4(+) + 2 ATP = 7-cyano-7-carbaguanine + 2 AMP + 2 diphosphate + 2 H(+) [RHEA:27982]
